Organism: Homo sapiens
Evidence: text mining, prediction, high-throughput screens or automatic expansion of pathway diagrams; not curated as such by hand

Text-mined or predicted regulation:
- Transcription factors without a cited paper, each regulates transcription of [this gene product]: E2F4, ETS1, HNF4A, STAT1, ZNF263 [PAZAR, DoRothEA confidence D]; SETDB1 [ReMap, DoRothEA confidence D]; SP2 [ENCODE-proximal]

Target: FAM200A
Identifier: Q8TCP9
Protein name: Protein ZBED8L